A KEGG organism pathway
Organism: Luteitalea pratensis (Prokaryotes > Bacteria > Acidobacteriota > Luteitalea)
The steps and any description are KEGG's general ones. This genome's genes are matched to them by orthology.

Genes
- eno (LuPra_00520): Enolase [K01689; EC 4.2.1.11]
- pnp (LuPra_04810): Polyribonucleotide nucleotidyltransferase [K00962; EC 2.7.7.8]
- rhlE_1 (LuPra_01231): ATP-dependent RNA helicase RhlE [K11927; EC 5.6.2.7]
- rhlE_2 (LuPra_02995): ATP-dependent RNA helicase RhlE [K11927; EC 5.6.2.7]
- rnr_2 (LuPra_04247): Ribonuclease R [K12573; EC 3.1.13.1]
- deaD (LuPra_06173): Cold-shock DEAD box protein [K05592; EC 5.6.2.7]
- recQ_1 (LuPra_03125): ATP-dependent DNA helicase RecQ [K03654; EC 5.6.2.4]
- recQ_2 (LuPra_03926): ATP-dependent DNA helicase RecQ [K03654; EC 5.6.2.4]
- rho_1 (LuPra_03699): Transcription termination factor Rho [K03628]
- rho_2 (LuPra_05424): Transcription termination factor Rho [K03628]
- rny (LuPra_02846): Ribonuclease Y [K18682; EC 3.1.-.-]
- rnjA (LuPra_03717): Ribonuclease J 1 [K12574; EC 3.1.-.-]
- pfp (LuPra_03988): Pyrophosphate--fructose 6-phosphate 1-phosphotransferase [K00850; EC 2.7.1.11]
- dnaK (LuPra_04475): Heat shock protein 70 [K04043]
- groL (LuPra_04242): Stress protein H5 [K04077; EC 5.6.1.7]
- hfq (LuPra_04433): Host factor-I protein [K03666]
- ppk_3 (LuPra_03877): Polyphosphate kinase [K00937; EC 2.7.4.1]
- LuPra_02164: polyphosphate kinase 2 [K22468; EC 2.7.4.34]
- pcnB (LuPra_00493): Poly(A) polymerase I precursor [K00970; EC 2.7.7.19]

This pathway is RNA degradation - Luteitalea pratensis.
KEGG pathway abac03018
Class: Genetic Information Processing > Folding, sorting and degradation
